Gut microbiome atlas model msp_1996: Alanine, aspartate and glutamate metabolism
Organism: unclassified Candidatus Gastranaerophilales (metagenomic species pangenome msp_1996)
9 reactions.
The model file names no subsystems; reactions are grouped by the subsystem or pathway that their identifiers have in BiGG, VMH, KEGG or MetaCyc, so a group may be only a fragment of its pathway.

1. 2-Oxoglutaramate amidohydrolase (rxn00200), EC 3.5.1.3
   H2O + 2-Oxoglutaramate -> NH3 + 2-Oxoglutarate  (cytosol)

2. L-Glutamate:NADP+ oxidoreductase (deaminating) (rxn00184), EC 1.4.1.3, 1.4.1.4
   NADPH + NH3 + 2-Oxoglutarate + H+ -> H2O + NADP + L-Glutamate  (cytosol)

3. L-Glutamate:ammonia ligase (ADP-forming) (rxn00187), EC 6.3.1.2
   ATP + NH3 + L-Glutamate -> ADP + Phosphate + L-Glutamine + H+  (cytosol)

4. L-Glutamine amidohydrolase (rxn00189), EC 3.5.1.2, 3.5.1.38, 6.3.5.5
   H2O + L-Glutamine -> NH3 + L-Glutamate  (cytosol)

5. 4-Aminobutanoate:2-oxoglutarate aminotransferase (rxn01204), EC 2.6.1.19
   2-Oxoglutarate + GABA <-> L-Glutamate + 4-Oxobutanoate  (cytosol)

6. L-Glutamine:D-fructose-6-phosphate aminotransferase (hexose (rxn00555), EC 2.6.1.16
   L-Glutamine + D-fructose-6-phosphate -> L-Glutamate + D-Glucosamine phosphate  (cytosol)

7. 2-Oxosuccinamate amidohydrolase (rxn00254), EC 3.5.1.3
   H2O + 2-Oxosuccinamate -> NH3 + Oxaloacetate  (cytosol)

8. L-Asparagine amidohydrolase (rxn00342), EC 3.5.1.1, 3.5.1.38
   H2O + L-Asparagine -> NH3 + L-Aspartate  (cytosol)

9. L-Aspartic acid:oxygen oxidoreductase (deaminating) (rxn00262), EC 1.4.3.2, 1.4.3.16
   H2O + O2 + L-Aspartate -> NH3 + H2O2 + Oxaloacetate  (cytosol)